KDO(2)-lipid A biosynthesis in Pseudoluteimonas lycopersici

Class: Glycolipid biosynthesis. Proteins placed by automatic annotation (unreviewed entries).

Sub-pathway: KDO(2)-lipid A from CMP-3-deoxy-D-manno-octulosonate and lipid IV(A)
Step 3 of 4: Kdo2-lipid IVA acyltransferase (EC 2.3.1.241). Genes: lpxL (FNZ56_07435, A0A516V5A5)
  an alpha-Kdo-(2->4)-alpha-Kdo-(2->6)-lipid IVA + a fatty acyl-[ACP] = an alpha-Kdo-(2->4)-alpha-Kdo-(2->6)-(acyl)-lipid IVA + holo-[ACP] [RHEA:69396]

Not placed at a step:
Other members. Genes: acpP (FNZ56_01350, A0A516V273)
